A KEGG organism pathway
Organism: Bacillus selenitireducens (Prokaryotes > Bacteria > Bacilli > Salisediminibacterium)
Derived from the reference map by orthology, which does not show that the pathway is active here.

Genes:
* Bsel_2463: protein-export membrane protein SecD [K03072]
* Bsel_2462: protein-export membrane protein SecF [K03074]
* Bsel_0099: preprotein translocase, SecE subunit [K03073]
* Bsel_1124: preprotein translocase, SecG subunit [K03075]
* Bsel_1139: preprotein translocase, SecY subunit [K03076]
* Bsel_2466: preprotein translocase, YajC subunit [K03210]
* Bsel_3256: membrane protein insertase, YidC/Oxa1 family [K03217]
* Bsel_3323: membrane protein insertase, YidC/Oxa1 family [K03217]
* Bsel_1076: preprotein translocase, SecA subunit [K03070; EC 7.4.2.8]
* Bsel_1716: signal recognition particle-docking protein FtsY [K03110]
* Bsel_1718: signal recognition particle protein [K03106; EC 3.6.5.4]
* Bsel_0560: twin-arginine translocation protein, TatA/E family subunit [K03116]
* Bsel_1225: twin-arginine translocation protein, TatA/E family subunit [K03116]
* Bsel_2071: twin-arginine translocation protein, TatA/E family subunit [K03116]
* Bsel_2070: Sec-independent protein translocase, TatC subunit [K03118]

Name of this pathway: Bacterial secretion system - Bacillus selenitireducens
KEGG pathway bse03070
Class: Environmental Information Processing > Membrane transport

Gram-negative bacteria secrete a wide range of proteins whose functions include biogenesis of organelles, such as pilli and flagella, nutrient acquisition, virulence, and efflux of drugs and other toxins. Six distinct secretion systems have been shown to mediate protein export through the inner and outer membranes of Gram-negative bacteria. These pathways are highly conserved throughout the Gram-negative bacterial species. In Gram-positive bacteria, secreted proteins are commonly translocated across the single membrane by the Sec pathway or the two-arginine (Tat) pathway.
